A KEGG organism pathway
Organism: Zunongwangia profunda (Prokaryotes > Bacteria > Bacteroidota > Zunongwangia)
Projected from a reference pathway through KEGG orthologs, so not all of it need apply to this organism.

## Reaction sequence 1
Step 1: Dimethylallyl diphosphate + Isopentenyl diphosphate => Geranyl diphosphate. Dimethylallyl diphosphate + Isopentenyl diphosphate <=> Diphosphate + Geranyl diphosphate (R01658, EC 2.5.1.1). Catalysed by geranylgeranyl diphosphate synthase, type II: ZPR_4554.
Step 2: Geranyl diphosphate + Isopentenyl diphosphate => trans,trans-Farnesyl diphosphate. Geranyl diphosphate + Isopentenyl diphosphate <=> Diphosphate + trans,trans-Farnesyl diphosphate (R02003, EC 2.5.1.10). Catalysed by geranylgeranyl diphosphate synthase, type II: ZPR_4554.
Step 3: trans,trans-Farnesyl diphosphate + Isopentenyl diphosphate => Geranylgeranyl diphosphate. trans,trans-Farnesyl diphosphate + Isopentenyl diphosphate <=> Diphosphate + Geranylgeranyl diphosphate (R02061, EC 2.5.1.29). Catalysed by geranylgeranyl diphosphate synthase, type II: ZPR_4554.

## Reaction sequence 2 (genes listed for only part of it)
Step 1: Acetyl-CoA <=> Acetoacetyl-CoA. 2 Acetyl-CoA <=> CoA + Acetoacetyl-CoA (R00238, EC 2.3.1.9). Catalysed by acetyl-CoA C-acetyltransferase: ZPR_2596.
Step 2: Acetoacetyl-CoA + Acetyl-CoA => (S)-3-Hydroxy-3-methylglutaryl-CoA. Reaction R01978. No gene is listed for this step.
Step 3: (S)-3-Hydroxy-3-methylglutaryl-CoA => (R)-Mevalonate. Reaction R02082. No gene is listed for this step.
Step 4: (R)-Mevalonate => (R)-5-Phosphomevalonate. ATP + (R)-Mevalonate <=> ADP + (R)-5-Phosphomevalonate (R02245, EC 2.7.1.36). Catalysed by mevalonate kinase: ZPR_4209.
Step 5: (R)-5-Phosphomevalonate => (R)-5-Diphosphomevalonate. Reaction R03245. No gene is listed for this step.
Step 6: (R)-5-Diphosphomevalonate => Isopentenyl diphosphate. ATP + (R)-5-Diphosphomevalonate <=> ADP + Orthophosphate + Isopentenyl diphosphate + CO2 (R01121, EC 4.1.1.33). Catalysed by diphosphomevalonate decarboxylase: ZPR_4210.
Step 7: Isopentenyl diphosphate <=> Dimethylallyl diphosphate (R01123, EC 5.3.3.2). Catalysed by isopentenyl-diphosphate Delta-isomerase: ZPR_1174.

## Further reactions
(S)-3-Hydroxy-3-methylglutaryl-CoA <=> (R)-Mevalonate. (R)-Mevalonate + CoA + 2 NAD+ <=> (S)-3-Hydroxy-3-methylglutaryl-CoA + 2 NADH + 2 H+ (R02081, EC 1.1.1.88). Catalysed by hydroxymethylglutaryl-CoA reductase: ZPR_0646.
D-Glyceraldehyde 3-phosphate + Pyruvate <=> 1-Deoxy-D-xylulose 5-phosphate. Pyruvate + D-Glyceraldehyde 3-phosphate <=> 1-Deoxy-D-xylulose 5-phosphate + CO2 (R05636, EC 2.2.1.7). Catalysed by 1-deoxy-D-xylulose-5-phosphate synthase: ZPR_0412.
trans,trans-Farnesyl diphosphate => di-trans,poly-cis-Undecaprenyl diphosphate. trans,trans-Farnesyl diphosphate + 8 Isopentenyl diphosphate <=> di-trans,poly-cis-Undecaprenyl diphosphate + 8 Diphosphate (R06447, EC 2.5.1.31). Catalysed by undecaprenyl diphosphate synthase: ZPR_0619.
trans,trans-Farnesyl diphosphate => all-trans-Octaprenyl diphosphate. trans,trans-Farnesyl diphosphate + 5 Isopentenyl diphosphate <=> all-trans-Octaprenyl diphosphate + 5 Diphosphate (R09248, EC 2.5.1.90). Catalysed by octaprenyl-diphosphate synthase: ZPR_3514.
S-Farnesyl protein => Protein C-terminal S-farnesyl-L-cysteine. S-Farnesyl protein + H2O <=> Protein C-terminal S-farnesyl-L-cysteine + Peptide (R09845, EC 3.4.24.84). Catalysed by STE24 endopeptidase: ZPR_1678.

The pathway described above: Terpenoid backbone biosynthesis - Zunongwangia profunda
KEGG pathway zpr00900
Class: Metabolism > Metabolism of terpenoids and polyketides

Terpenoids, also known as isoprenoids, are a large class of natural products consisting of isoprene (C5) units. There are two biosynthetic pathways, the mevalonate pathway and the non-mevalonate pathway or the MEP/DOXP pathway, for the terpenoid building blocks: isopentenyl diphosphate (IPP) and dimethylallyl diphosphate (DMAPP). The action of prenyltransferases then generates higher-order building blocks: geranyl diphosphate (GPP), farsenyl diphosphate (FPP), and geranylgeranyl diphosphate (GGPP), which are the precursors of monoterpenoids (C10), sesquiterpenoids (C15), and diterpenoids (C20), respectively. Condensation of these building blocks gives rise to the precursors of sterols (C30) and carotenoids (C40). The MEP/DOXP pathway is absent in higher animals and fungi, but in green plants the MEP/DOXP and mevalonate pathways co-exist in separate cellular compartments. The MEP/DOXP pathway, operating in the plastids, is responsible for the formation of essential oil monoterpenes and linalyl acetate, some sesquiterpenes, diterpenes, and carotenoids and phytol. The mevalonate pathway, operating in the cytosol, gives rise to triterpenes, sterols, and most sesquiterpenes.

## Modules complete in this genome
C10-C20 isoprenoid biosynthesis, bacteria (M00364)
